MapMan bin: Cell cycle organisation > DNA replication > elongation > DNA polymerase alpha complex > primase component POLA4
Species: Digitaria exilis
Database: MapMan bin assignment (PLAZA 5.0)
Identifier: 13.2.3.1.4
Parent bin: Cell cycle organisation > DNA replication > elongation > DNA polymerase alpha complex

Genes assigned to this bin (2):
- Dexi3B01G0027250
- Dexi3A01G0026440
